244447 (GEMsforTrophicLevels): Alanine, aspartate and glutamate metabolism
Organism: Cynoglossus semilaevis
39 reactions and 42 genes.

- 1-pyrroline-5-carboxylate + 2 H2O + NAD+ => glutamate + H+ + NADH in the mitochondria. HMR_3822 (EC 1.5.1.12), encoded by aldh4a1.
- AKG + 2 H+ + NADH + NH3 <=> glutamate + H2O + NAD+ in the mitochondria. HMR_3802 (EC 1.4.1.3), encoded by glud1b. PMID 11254391, 3377777.
- AKG + 2 H+ + NADPH + NH3 <=> glutamate + H2O + NADP+ in the mitochondria. HMR_3804 (EC 1.4.1.3), encoded by glud1b. PMID 11254391, 3377777.
- AKG + aspartate <=> glutamate + OAA in the mitochondria. HMR_3827 (EC 2.6.1.1), encoded by LOC103378881. PMID 3207426, 7499788, 7719646.
- 4-aminobutyrate + AKG <=> glutamate + succinate semialdehyde in the mitochondria. HMR_4693 (EC 2.6.1.19), encoded by abat.
- H2O + NADP+ + succinate semialdehyde => 2 H+ + NADPH + succinate in the mitochondria. HMR_4287 (EC 1.2.1.16), encoded by ldha. PMID 4066712, 7814412.
- H2O + NAD+ + succinate semialdehyde => 2 H+ + NADH + succinate in the mitochondria. HMR_4285 (EC 1.2.1.24, 1.2.1.16), encoded by aldh5a1 or kiaa0319. PMID 3190233, 656447, 7616245, 7814412.
- H+ + NADH + succinate semialdehyde => NAD+ + 4-Hydroxy-Butyrate in the mitochondria. Formation of 4-Hydroxy-Butyrate (EC 2.3.1.9), no gene assigned. PMID 9553943, 3126356.
- GSSG + H+ + NADPH => 2 GSH + NADP+ in the mitochondria. HMR_3870 (EC 1.8.1.7), encoded by gsr. PMID 10708558, 10781871, 1154381, 12821209, 237922, 3003504, 31912, 4380255, 6170346, 8981046, 9621574.
- 2 ATP + CO2 + H2O + NH3 => 2 ADP + carbamoyl-phosphate + 2 H+ + Pi in the mitochondria. HMR_3873 (EC 6.3.4.16), encoded by cps1. PMID 15897806, 175068, 2893372, 3886433, 4347313, 7248316.
- 2 ATP + HCO3- + NH3 => 2 ADP + carbamoyl-phosphate + H+ + Pi in the mitochondria. HMR_8654 (EC 6.3.4.16), encoded by cps1.
- glutamine + H2O => glutamate + H+ + NH3 in the mitochondria. HMR_3892 (EC 3.5.1.2, 3.5.1.38), encoded by LOC103389519 or glsb. PMID 11015561, 11130979, 17267261, 6704422.
- GSSG + H+ + NADPH => 2 GSH + NADP+ in the cytosol. HMR_4118 (EC 1.8.1.7), encoded by gsr. PMID 10708558, 10781871, 1154381, 12821209, 237922, 3003504, 31912, 4380255, 6170346, 8981046, 9621574.
- 5-oxoproline + GSH <=> gamma-glutamylglutathione in the cytosol. HMR_6972 (EC 2.3.2.4), encoded by ENSCSEG00000005617 or ggctb. PMID 2570694, 6150932.
- glutamine + pyruvate => 2-oxoglutaramate + alanine in the mitochondria. HMR_4197 (EC 2.6.1.15, 2.6.1.63), encoded by aadat or LOC103376809. PMID 12850267, 1296212, 3003500, 4762917, 4797019, 4822504, 5059882.
- 2-oxoglutaramate + H2O => AKG + H+ + NH3 in the mitochondria. HMR_4115 (EC 3.5.1.3), encoded by nit2. PMID 3003502, 319948, 4436326, 5114531, 894284.
- 3-sulfinoalanine + AKG + H+ => 3-sulfinylpyruvic acid + glutamate in the mitochondria. HMR_3865 (EC 2.6.1.1, 2.6.1.7), encoded by LOC103378881.
- AKG + tyrosine => 4-hydroxyphenylpyruvate + glutamate in the mitochondria. HMR_6780 (EC 2.6.1.5, 2.6.1.57, 2.6.1.1), encoded by tat or LOC103378881.
- CoA + H+ + N-acetyl-L-asparagine <=> acetyl-CoA + asparagine in the mitochondria. HMR_6968 (EC 2.3.1.1), encoded by nags. PMID 12594532, 12459178.
- acetyl-CoA + aspartate => CoA + H+ + N-acetyl-L-aspartate in the mitochondria. HMR_8626, encoded by aspnat.
- asparagine + H2O => aspartate + H+ + NH3 in the mitochondria. HMR_3862 (EC 3.4.19.5), encoded by aspg or asrgl1.
- H2O + N-acetyl-L-asparagine <=> acetate + asparagine in the cytosol. HMR_6969 (EC 3.5.1.15), encoded by LOC103383512 or aspa. PMID 10837925, 8252036.
- asparagine + H2O => aspartate + H+ + NH3 in the cytosol. HMR_4172 (EC 3.5.1.1, 3.5.1.38), encoded by aspg or asrgl1. PMID 4311065, 4894450.
- aspartate + ATP + citrulline => AMP + argininosuccinate + H+ + PPi in the cytosol. HMR_3811 (EC 6.3.4.5), encoded by ass1. PMID 12055339, 518841, 6194510, 650761, 652976, 7776957.
- arginine + fumarate <=> argininosuccinate in the cytosol. HMR_3813 (EC 4.3.2.1), encoded by asl or crcp. PMID 11092456, 12055339.
- AKG + aspartate <=> glutamate + OAA in the cytosol. HMR_3829 (EC 2.6.1.1), encoded by got1 or ENSCSEG00000012202 or LOC103383201. PMID 3207426, 7499788, 7719646.
- ATP + glutamate + NH3 => ADP + glutamine + Pi in the cytosol. HMR_3890 (EC 6.3.1.2), encoded by glula or lgsn. PMID 11080211, 1356223, 14583610, 16213501, 7595668, 8838581, 9053810.
- glutamine + H2O => glutamate + H+ + NH3 in the cytosol. HMR_9802 (EC 3.5.1.2, 3.5.1.38), encoded by LOC103385580. PMID 11015561, 11130979, 17267261, 6704422.
- AKG + alanine <=> glutamate + pyruvate in the cytosol. HMR_3899 (EC 2.6.1.2), encoded by si:ch211-217a12.1 or gpt. PMID 15663181, 2088925, 454616.
- glutamate + H+ => 4-aminobutyrate + CO2 in the cytosol. HMR_4690 (EC 4.1.1.15), encoded by LOC103392101 or LOC103396248 or gad2.
- (S)-2-aminobutanoate + AKG <=> 2-oxobutyrate + glutamate in the cytosol. HMR_6970 (EC 2.6.1.2), encoded by si:ch211-217a12.1 or gpt. PMID 6820415.
- glutamine + pyruvate => 2-oxoglutaramate + alanine in the cytosol. HMR_4196 (EC 2.6.1.15, 2.6.1.63), encoded by kyat1. PMID 12850267, 1296212, 3003500, 4762917, 4797019, 4822504, 5059882.
- 2-oxoglutaramate + H2O => AKG + H+ + NH3 in the cytosol. HMR_4114 (EC 3.5.1.3), encoded by nit2. PMID 3003502, 319948, 4436326, 5114531, 894284.
- D-alanine <=> alanine in the cytosol. HMR_7642, encoded by plpbp.
- aspartate + ATP + glutamine + H2O => AMP + asparagine + glutamate + H+ + PPi in the cytosol. HMR_3903 (EC 6.3.5.4), encoded by asns. PMID 4216348.
- aspartate => fumarate + H+ + NH3 in the cytosol. HMR_3831 (EC 4.3.1.1), encoded by fh.
- (S)-2-aminobutanoate + 5-oxoproline <=> gamma-L-glutamyl-L-alpha-aminobutyrate in the cytosol. HMR_6971 (EC 2.3.2.4), encoded by ENSCSEG00000005617 or ggctb. PMID 2570694, 6150932.
- D-aspartate + H2O + O2 => H+ + H2O2 + NH3 + OAA in the peroxisome. HMR_7641 (EC 1.4.3.1), encoded by ddo.
- H2O + N-acetyl-L-aspartate => acetate + aspartate in the cytosol. HMR_8628 (EC 3.5.1.15), encoded by LOC103383512 or aspa.

Genes: glud1b, ass1, asl, crcp, aldh4a1, LOC103378881, got1, ENSCSEG00000012202, LOC103383201, fh, aspg, asrgl1, gsr, cps1, glula, lgsn, LOC103389519, glsb, LOC103385580, si:ch211-217a12.1, gpt, asns, nit2, kyat1, aadat, LOC103376809, ldha, LOC103392101, LOC103396248, gad2, abat, tat, nags, LOC103383512, aspa, ENSCSEG00000005617, ggctb, ddo, plpbp, aspnat, aldh5a1, kiaa0319